Organism: Triticum turgidum
Source: MapMan bin assignment (PLAZA 5.0)

Genes assigned to this bin (2):
- TRITD6Av1G221140
- TRITD6Bv1G221950

MapMan bin: Vesicle trafficking > post-Golgi trafficking > target membrane fusion > membrane fusion complexes > Qc-type SNARE components > Bs14-group component
Identifier: 22.3.5.1.4.4
Parent bin: Vesicle trafficking > post-Golgi trafficking > target membrane fusion > membrane fusion complexes > Qc-type SNARE components
